MapMan bin: Protein modification > phosphorylation > protein kinase (NAK)
Species: Marchantia polymorpha
Database: MapMan bin assignment (PLAZA 5.0)
Identifier: 18.4.13
Parent bin: Protein modification > phosphorylation

Genes assigned to this bin (2):
- Mapoly0022s0104
- Mapoly0217s0005
